A KEGG organism pathway
Organism: Methanolobus psychrophilus (Prokaryotes > Archaea > Methanobacteriota > Methanolobus)
Derived from the reference map by orthology, which does not show that the pathway is active here.

## Reaction sequence 1 (genes listed for only part of it)
Step 1: L-Aspartate => 4-Phospho-L-aspartate. ATP + L-Aspartate <=> ADP + 4-Phospho-L-aspartate (R00480, EC 2.7.2.4). Catalysed by aspartate kinase: Mpsy_2178.
Step 2: 4-Phospho-L-aspartate => L-Aspartate 4-semialdehyde. L-Aspartate 4-semialdehyde + Orthophosphate + NADP+ <=> 4-Phospho-L-aspartate + NADPH + H+ (R02291, EC 1.2.1.11). Catalysed by aspartate-semialdehyde dehydrogenase: Mpsy_1929.
Step 3: L-Aspartate 4-semialdehyde <=> L-Homoserine. L-Homoserine + NAD+ <=> L-Aspartate 4-semialdehyde + NADH + H+ (R01773, EC 1.1.1.3). Catalysed by homoserine dehydrogenase: Mpsy_0818. Alternatively: L-Homoserine + NADP+ <=> L-Aspartate 4-semialdehyde + NADPH + H+ (R01775, EC 1.1.1.3). Catalysed by homoserine dehydrogenase: Mpsy_0818.
Step 4: L-Homoserine => O-Phospho-L-homoserine. Reaction R01771. No gene is listed for this step.
Step 5: O-Phospho-L-homoserine => L-Threonine. O-Phospho-L-homoserine + H2O <=> L-Threonine + Orthophosphate (R01466, EC 4.2.3.1). Catalysed by threonine synthase: Mpsy_0334.

## Reaction sequence 2 (genes listed for only part of it)
Step 1: 3-Phospho-D-glycerate <=> 3-Phosphonooxypyruvate. 3-Phospho-D-glycerate + NAD+ <=> 3-Phosphonooxypyruvate + NADH + H+ (R01513, EC 1.1.1.95). Catalysed by D-3-phosphoglycerate dehydrogenase / 2-oxoglutarate reductase: Mpsy_0873.
Step 2: 3-Phosphonooxypyruvate <=> O-Phospho-L-serine. Reaction R04173. No gene is listed for this step.
Step 3: O-Phospho-L-serine => L-Serine. O-Phospho-L-serine + H2O <=> L-Serine + Orthophosphate (R00582, EC 3.1.3.3). Catalysed by phosphoserine phosphatase: Mpsy_1460.

## Further reactions
- Glycine <=> L-Serine. 5,10-Methylenetetrahydrofolate + Glycine + H2O <=> Tetrahydrofolate + L-Serine (R00945, EC 2.1.2.1). Catalysed by glycine hydroxymethyltransferase: glyA (Mpsy_1820).
- L-Serine => L-Tryptophan. L-Serine + Indoleglycerol phosphate <=> L-Tryptophan + D-Glyceraldehyde 3-phosphate + H2O (R02722, EC 4.2.1.20). Catalysed by tryptophan synthase alpha chain: trpA (Mpsy_0488); tryptophan synthase beta chain: Mpsy_0487; tryptophan synthase beta chain: Mpsy_2700.
- D-Glycerate => 2-Phospho-D-glycerate. D-Glycerate + ATP <=> 2-Phospho-D-glycerate + ADP (R08572, EC 2.7.1.165). Catalysed by glycerate 2-kinase: Mpsy_1031.
- 2-Phospho-D-glycerate <=> 3-Phospho-D-glycerate (R01518, EC 5.4.2.12). Catalysed by 2,3-bisphosphoglycerate-independent phosphoglycerate mutase: Mpsy_0213, Mpsy_1562; 2,3-bisphosphoglycerate-independent phosphoglycerate mutase: Mpsy_2177.

This pathway is Glycine, serine and threonine metabolism - Methanolobus psychrophilus.
KEGG pathway mpy00260
Class: Metabolism > Amino acid metabolism

Serine is derived from 3-phospho-D-glycerate, an intermediate of glycolysis, and glycine is derived from serine. Threonine is an essential amino acid, which animals cannot synthesize. In bacteria and plants, threonine is derived from aspartate.
